# Aminoacyl-tRNA biosynthesis - Bordetella genomosp. 8
KEGG pathway bgv00970
Organism: Bordetella genomosp. 8 (Prokaryotes > Bacteria > Betaproteobacteria > Bordetella)
The steps and any description are KEGG's general ones. This genome's genes are matched to them by orthology.
Class: Genetic Information Processing > Translation

[Reactions]
L-Tyrosine => L-Tyrosyl-tRNA(Tyr). ATP + L-Tyrosine + tRNA(Tyr) <=> AMP + Diphosphate + L-Tyrosyl-tRNA(Tyr) (R02918, EC 6.1.1.1). Catalysed by tyrosyl-tRNA synthetase: CAL12_24715.
L-Alanine => L-Alanyl-tRNA. ATP + L-Alanine + tRNA(Ala) <=> AMP + Diphosphate + L-Alanyl-tRNA (R03038, EC 6.1.1.7). Catalysed by alanyl-tRNA synthetase: CAL12_09175.
L-Arginine => L-Arginyl-tRNA(Arg). ATP + L-Arginine + tRNA(Arg) <=> AMP + Diphosphate + L-Arginyl-tRNA(Arg) (R03646, EC 6.1.1.19). Catalysed by arginyl-tRNA synthetase: CAL12_00575.
L-Asparaginyl-tRNA(Asn) => L-Aspartyl-tRNA(Asn). L-Asparaginyl-tRNA(Asn) + L-Glutamate + Orthophosphate + ADP <=> L-Aspartyl-tRNA(Asn) + L-Glutamine + ATP + H2O (R04212, EC 6.3.5.6). Catalysed by aspartyl-tRNA(Asn)/glutamyl-tRNA(Gln) amidotransferase subunit A: CAL12_03840, CAL12_14645, CAL12_15590, CAL12_18525, CAL12_21645, CAL12_24290, CAL12_25315, CAL12_27220; aspartyl-tRNA(Asn)/glutamyl-tRNA(Gln) amidotransferase subunit B: gatB (CAL12_25320); aspartyl-tRNA(Asn)/glutamyl-tRNA(Gln) amidotransferase subunit C: CAL12_25310.
L-Cysteine => L-Cysteinyl-tRNA(Cys). ATP + L-Cysteine + tRNA(Cys) <=> AMP + Diphosphate + L-Cysteinyl-tRNA(Cys) (R03650, EC 6.1.1.16). Catalysed by cysteinyl-tRNA synthetase: CAL12_07610.
L-Glutamine => Glutaminyl-tRNA. ATP + L-Glutamine + tRNA(Gln) <=> AMP + Diphosphate + Glutaminyl-tRNA (R03652, EC 6.1.1.18). Catalysed by glutaminyl-tRNA synthetase: CAL12_05525.
Glutaminyl-tRNA => L-Glutamyl-tRNA(Gln). Glutaminyl-tRNA + L-Glutamate + Orthophosphate + ADP <=> L-Glutamyl-tRNA(Gln) + L-Glutamine + ATP + H2O (R03905, EC 6.3.5.7). Catalysed by aspartyl-tRNA(Asn)/glutamyl-tRNA(Gln) amidotransferase subunit A: CAL12_03840, CAL12_14645, CAL12_15590, CAL12_18525, CAL12_21645, CAL12_24290, CAL12_25315, CAL12_27220; aspartyl-tRNA(Asn)/glutamyl-tRNA(Gln) amidotransferase subunit B: gatB; aspartyl-tRNA(Asn)/glutamyl-tRNA(Gln) amidotransferase subunit C: CAL12_25310.
Glycine => Glycyl-tRNA(Gly). ATP + Glycine + tRNA(Gly) <=> AMP + Diphosphate + Glycyl-tRNA(Gly) (R03654, EC 6.1.1.14). Catalysed by glycyl-tRNA synthetase alpha chain: CAL12_06355; glycyl-tRNA synthetase beta chain: CAL12_06350.
L-Histidine => L-Histidyl-tRNA(His). ATP + L-Histidine + tRNA(His) <=> AMP + Diphosphate + L-Histidyl-tRNA(His) (R03655, EC 6.1.1.21). Catalysed by histidyl-tRNA synthetase: CAL12_09225.
L-Isoleucine => L-Isoleucyl-tRNA(Ile). ATP + L-Isoleucine + tRNA(Ile) <=> AMP + Diphosphate + L-Isoleucyl-tRNA(Ile) (R03656, EC 6.1.1.5). Catalysed by isoleucyl-tRNA synthetase: CAL12_17290.
L-Leucine => L-Leucyl-tRNA. ATP + L-Leucine + tRNA(Leu) <=> AMP + Diphosphate + L-Leucyl-tRNA (R03657, EC 6.1.1.4). Catalysed by leucyl-tRNA synthetase: CAL12_08730.
L-Lysine => L-Lysyl-tRNA. ATP + L-Lysine + tRNA(Lys) <=> AMP + Diphosphate + L-Lysyl-tRNA (R03658, EC 6.1.1.6). Catalysed by lysyl-tRNA synthetase, class II: CAL12_17130.
L-Methionine => L-Methionyl-tRNA. ATP + L-Methionine + tRNA(Met) <=> AMP + Diphosphate + L-Methionyl-tRNA (R03659, EC 6.1.1.10). Catalysed by methionyl-tRNA synthetase: metG (CAL12_02595).
L-Methionyl-tRNA + 10-Formyltetrahydrofolate <=> Tetrahydrofolate + N-Formylmethionyl-tRNA (R03940, EC 2.1.2.9). Catalysed by methionyl-tRNA formyltransferase: CAL12_26375.
L-Phenylalanine => L-Phenylalanyl-tRNA(Phe). ATP + L-Phenylalanine + tRNA(Phe) <=> AMP + Diphosphate + L-Phenylalanyl-tRNA(Phe) (R03660, EC 6.1.1.20). Catalysed by phenylalanyl-tRNA synthetase alpha chain: CAL12_09930; phenylalanyl-tRNA synthetase beta chain: CAL12_09935.
L-Proline => L-Prolyl-tRNA(Pro). ATP + L-Proline + tRNA(Pro) <=> AMP + Diphosphate + L-Prolyl-tRNA(Pro) (R03661, EC 6.1.1.15). Catalysed by prolyl-tRNA synthetase: CAL12_22615.
L-Serine => L-Seryl-tRNA(Ser). ATP + L-Serine + tRNA(Ser) <=> AMP + Diphosphate + L-Seryl-tRNA(Ser) (R03662, EC 6.1.1.11). Catalysed by seryl-tRNA synthetase: CAL12_21435.
L-Threonine => L-Threonyl-tRNA(Thr). ATP + L-Threonine + tRNA(Thr) <=> AMP + Diphosphate + L-Threonyl-tRNA(Thr) (R03663, EC 6.1.1.3). Catalysed by threonyl-tRNA synthetase: CAL12_09745.
L-Tryptophan => L-Tryptophanyl-tRNA(Trp). ATP + L-Tryptophan + tRNA(Trp) <=> AMP + Diphosphate + L-Tryptophanyl-tRNA(Trp) (R03664, EC 6.1.1.2). Catalysed by tryptophanyl-tRNA synthetase: CAL12_19200.
L-Valine => L-Valyl-tRNA(Val). ATP + L-Valine + tRNA(Val) <=> AMP + Diphosphate + L-Valyl-tRNA(Val) (R03665, EC 6.1.1.9). Catalysed by valyl-tRNA synthetase: CAL12_09200.
L-Aspartate => L-Aspartyl-tRNA(Asp). tRNA(Asp) + L-Aspartate + ATP <=> L-Aspartyl-tRNA(Asp) + Diphosphate + AMP (R05577, EC 6.1.1.12). Catalysed by aspartyl-tRNA synthetase: CAL12_27055.
L-Glutamate => L-Glutamyl-tRNA(Glu). tRNA(Glu) + L-Glutamate + ATP <=> L-Glutamyl-tRNA(Glu) + Diphosphate + AMP (R05578, EC 6.1.1.17). Catalysed by glutamyl-tRNA synthetase: CAL12_24800.
L-Serine => L-Seryl-tRNA(Sec). ATP + L-Serine + tRNA(Sec) <=> AMP + Diphosphate + L-Seryl-tRNA(Sec) (R08218, EC 6.1.1.11). Catalysed by seryl-tRNA synthetase: CAL12_21435.
L-Seryl-tRNA(Sec) => L-Selenocysteinyl-tRNA(Sec). L-Seryl-tRNA(Sec) + Selenophosphoric acid <=> L-Selenocysteinyl-tRNA(Sec) + Orthophosphate (R08219, EC 2.9.1.1). Catalysed by L-seryl-tRNA(Ser) seleniumtransferase: CAL12_19445.

[Other genes on the map]
CAL12_04845: tRNA-Ala [K14218]
CAL12_11450: tRNA-Ala [K14218]
CAL12_17910: tRNA-Ala [K14218]
CAL12_19345: tRNA-Ala [K14218]
CAL12_22505: tRNA-Ala [K14218]
CAL12_06450: tRNA-Arg [K14219]
CAL12_06915: tRNA-Arg [K14219]
CAL12_07870: tRNA-Arg [K14219]
CAL12_25435: tRNA-Arg [K14219]
CAL12_18515: tRNA-Asn [K14220]
CAL12_04835: tRNA-Asp [K14221]
CAL12_05795: tRNA-Cys [K14222]
CAL12_02795: tRNA-Gln [K14223]
CAL12_04840: tRNA-Glu [K14224]
CAL12_02280: tRNA-Gly [K14225]
CAL12_05980: tRNA-Gly [K14225]
CAL12_06185: tRNA-Gly [K14225]
CAL12_27795: tRNA-Gly [K14225]
CAL12_07065: tRNA-His [K14226]
CAL12_17915: tRNA-Ile [K14227]
CAL12_19350: tRNA-Ile [K14227]
CAL12_22510: tRNA-Ile [K14227]
CAL12_02205: tRNA-Leu [K14228]
CAL12_17230: tRNA-Leu [K14228]
CAL12_17595: tRNA-Leu [K14228]
CAL12_17600: tRNA-Leu [K14228]
CAL12_20030: tRNA-Leu [K14228]
CAL12_20135: tRNA-Leu [K14228]
CAL12_21975: tRNA-Lys [K14229]
CAL12_22180: tRNA-Lys [K14229]
CAL12_09300: tRNA-Met [K14230]
CAL12_17690: tRNA-Met [K14230]
CAL12_18450: tRNA-Met [K14230]
CAL12_25895: tRNA-Phe [K14231]
CAL12_01795: tRNA-Pro [K14232]
CAL12_06610: tRNA-Pro [K14232]
CAL12_09950: tRNA-Pro [K14232]
CAL12_07635: tRNA-Ser [K14233]
CAL12_20970: tRNA-Ser [K14233]
CAL12_24640: tRNA-Ser [K14233]
CAL12_00735: tRNA-Thr [K14234]
CAL12_18540: tRNA-Thr [K14234]
CAL12_27790: tRNA-Thr [K14234]
CAL12_27780: tRNA-Trp [K14235]
CAL12_27800: tRNA-Tyr [K14236]
CAL12_09705: tRNA-Val [K14237]
CAL12_17565: tRNA-Val [K14237]
CAL12_24225: tRNA-Val [K14237]
CAL12_19455: tRNA-Sec [K14238]
